MapMan bin: RNA processing > RNA 5'-end capping > CBP80-CBP20 mRNA Cap-Binding complex (CBC) > component CBP80
Species: Lotus japonicus
Database: MapMan bin assignment (PLAZA 5.0)
Identifier: 16.1.3.1
Parent bin: RNA processing > RNA 5'-end capping > CBP80-CBP20 mRNA Cap-Binding complex (CBC)

Genes assigned to this bin (1):
- Lj1g0020466
